Organism: Homo sapiens
Evidence: text mining, prediction, high-throughput screens or automatic expansion of pathway diagrams; not curated as such by hand

Text-mined or predicted regulation:
1. E2F4 (Transcription factor E2F4) regulates transcription of [this gene product] [ARACNe-GTEx, HTRIdb, PAZAR, DoRothEA confidence D; PMID 17531812]
2. Transcription factors without a cited paper, each regulates transcription of [this gene product]: ARID2, CXXC4, HBP1, IRF2, RELB, SIX5, SMAD5, SP2, TFAP2A, THAP1, ZFX, ZHX1, ZHX2, ZNF384, ZNF639 [ReMap, DoRothEA confidence D]; CEBPA, CTCF, E2F1, ETS1, FOXA1, GATA3, HNF4A, PRDM14, STAT1, TFAP2C [PAZAR, DoRothEA confidence D]; EGR1 [PAZAR, ReMap, DoRothEA confidence B]; ZNF263 [ARACNe-GTEx, PAZAR, DoRothEA confidence D]

Target: DHX30
Identifier: Q7L2E3
Protein name: ATP-dependent RNA helicase DHX30